Organism: Lactuca sativa
Source: MapMan bin assignment (PLAZA 5.0)

Receptor protein (5):
Lsat_1_v5_gn_4_23060, Lsat_1_v5_gn_5_121700, Lsat_1_v5_gn_7_95341, Lsat_1_v5_gn_8_147740, Lsat_1_v5_gn_8_36401

Transducer (6):
Lsat_1_v5_gn_1_4101, Lsat_1_v5_gn_9_44680, Lsat_1_v5_gn_0_13221, Lsat_1_v5_gn_6_7920, Lsat_1_v5_gn_4_97481, Lsat_1_v5_gn_1_33260

Signalling pathway activator (4):
Lsat_1_v5_gn_1_115241, Lsat_1_v5_gn_2_75821, Lsat_1_v5_gn_3_140881, Lsat_1_v5_gn_9_2821

B-type ARR response activator (10):
Lsat_1_v5_gn_1_44261, Lsat_1_v5_gn_4_2361, Lsat_1_v5_gn_5_39921, Lsat_1_v5_gn_5_90980, Lsat_1_v5_gn_6_115080, Lsat_1_v5_gn_6_19461, Lsat_1_v5_gn_8_165120, Lsat_1_v5_gn_8_35440, Lsat_1_v5_gn_8_61160, Lsat_1_v5_gn_9_54521

A-type ARR response negative regulator (8):
Lsat_1_v5_gn_1_115501, Lsat_1_v5_gn_2_126340, Lsat_1_v5_gn_3_140521, Lsat_1_v5_gn_4_74061, Lsat_1_v5_gn_5_159621, Lsat_1_v5_gn_5_18120, Lsat_1_v5_gn_8_162660, Lsat_1_v5_gn_9_13781

MapMan bin: Phytohormone action > cytokinin > perception and signal transduction
Identifier: 11.4.2
Parent bin: Phytohormone action > cytokinin
Child terms with annotated genes: Phytohormone action > cytokinin > perception and signal transduction > receptor protein (AHK) (5); Phytohormone action > cytokinin > perception and signal transduction > signal transducer (AHP) (6); Phytohormone action > cytokinin > perception and signal transduction > signalling pathway activator (CKI1) (4); Phytohormone action > cytokinin > perception and signal transduction > B-type ARR response activator (10); Phytohormone action > cytokinin > perception and signal transduction > A-type ARR response negative regulator (8)
